Organism: Blumeria hordei DH14. Proteins placed by automatic annotation (unreviewed entries).

Other members. Genes: BGHDH14_bgh00193 (N1JHX0)

Pathway: D-xylose degradation (carbohydrate metabolism) in Blumeria hordei DH14.
